Organism: Durio zibethinus
Source: MapMan bin assignment (PLAZA 5.0)

Genes assigned to this bin (1):
- Duzib151G0190

MapMan bin: Photosynthesis > photophosphorylation > photosystem II > photosynthetic acclimation > regulatory phosphorylation > protein kinase (STN8)
Identifier: 1.1.1.5.1.2
Parent bin: Photosynthesis > photophosphorylation > photosystem II > photosynthetic acclimation > regulatory phosphorylation
